One subsystem of AGORA2 Lagierella massiliensis CSUR P2012, a genome-scale metabolic model of Lagierella massiliensis CSUR P2012, version 2.01: 3 reactions and 1 gene.
Reactions are grouped by the subsystem they have in other AGORA2 strains.

- ADP [cytoplasm] + 4 H+ [extracellular] + phosphate [cytoplasm] => ATP [cytoplasm] + H2O [cytoplasm] + 3 H+ [cytoplasm]. ATP synthase (four protons for one ATP) (EC 3.6.3.14), no gene assigned.
- ATP + Diphosphate => ADP + triphosphate(5-) in the cytoplasm. polyphosphate kinase, encoded by BN2746_RS02490.
- ATP + phosphate <=> ADP + Diphosphate in the cytoplasm. polyphosphate kinase, encoded by BN2746_RS02490.

Subsystem: Respiration